Amino acid metabolism > biosynthesis > aspartate family > aspartate-derived amino acids > aspartate-semialdehyde dehydrogenase
Helianthus annuus, MapMan bin assignment (PLAZA 5.0)

Identifier: 4.1.2.2.2
Parent bin: Amino acid metabolism > biosynthesis > aspartate family > aspartate-derived amino acids

Genes assigned to this bin (4):
- HanXRQChr06g0171081
- HanXRQChr08g0220351
- HanXRQChr12g0364941
- HanXRQChr17g0555841
